Organism: Populus trichocarpa
Source: MapMan bin assignment (PLAZA 5.0)

Acid beta-fructofuranosidase (5):
LOC18109467, LOC7462252, LOC7467570, LOC7491930, LOC7462253

Acid beta-fructofuranosidase (3):
- LOC7458168 (acid beta-fructofuranosidase 2, vacuolar)
- LOC7465525 (acid beta-fructofuranosidase)
- LOC7476741 (acid beta-fructofuranosidase 1, vacuolar)

Alkaline (12):
LOC112327625, LOC18097967, LOC18104437, LOC7453628, LOC7457407, LOC7463973, LOC7465231, LOC7467415, LOC7471089, LOC7490908, LOC7491632, LOC7493972

MapMan bin: Carbohydrate metabolism > sucrose metabolism > degradation > invertase activities
Identifier: 3.1.4.1
Parent bin: Carbohydrate metabolism > sucrose metabolism > degradation
Child terms with annotated genes: Carbohydrate metabolism > sucrose metabolism > degradation > invertase activities > acid beta-fructofuranosidase (CWIN) (5); Carbohydrate metabolism > sucrose metabolism > degradation > invertase activities > acid beta-fructofuranosidase (VIN) (3); Carbohydrate metabolism > sucrose metabolism > degradation > invertase activities > alkaline sucrose-specific invertase (CIN) (12)
